EMBL GEMs Salinivirga cyanobacteriivorans L21 Spi D4: Glycerophospholipid metabolism
Organism: Salinivirga cyanobacteriivorans L21 Spi D4
99 reactions and 10 genes.
The model file names no subsystems; reactions are grouped by the subsystem or pathway that their identifiers have in BiGG, VMH, KEGG or MetaCyc, so a group may be only a fragment of its pathway.

reaction | equation | compartment | EC | gene rule | PMID
ACPPAT120: Acyl-(acyl carrier protein):phosphate acyltransferase (C12:0) | Dodecanoyl-ACP (n-C12:0ACP) + H+ + Phosphate → Acyl carrier protein + Dodecanoly-phosphate (n-C12:0) | cytosol | - | WP_057953122.1 | -
APG3PAT120: Acyl-phosphate:glycerol-3-phosphate acyltransferase (C12:0) | Dodecanoly-phosphate (n-C12:0) + Glycerol 3-phosphate → 1-dodecanoyl-sn-glycerol 3-phosphate + H+ + Phosphate | cytosol | - | WP_057951347.1 | -
AGPAT120: 1-tetradecanoyl-sn-glycerol 3-phosphate O-acyltransferase (n-C12:0) | 1-dodecanoyl-sn-glycerol 3-phosphate + Dodecanoyl-ACP (n-C12:0ACP) → Acyl carrier protein + 1,2-didodecanoyl-sn-glycerol 3-phosphate | cytosol | 2.3.1.51 | WP_057952783.1 | -
DASYN120: CDP-diacylglycerol synthetase (n-C12:0) | CTP + H+ + 1,2-didodecanoyl-sn-glycerol 3-phosphate → CDP-1,2-didodecanoylglycerol + Diphosphate | cytosol | 2.7.7.41 | WP_057951810.1 or WP_057952454.1 | -
PSSA120: Phosphatidylserine syntase (n-C12:0) | CDP-1,2-didodecanoylglycerol + L-Serine → CMP + H+ + Phosphatidylserine (didodecanoyl, n-C12:0) | cytosol | 2.7.8.8 | WP_057952894.1 | -
PSD120: Phosphatidylserine decarboxylase (n-C12:0) | H+ + Phosphatidylserine (didodecanoyl, n-C12:0) → CO2 + Phosphatidylethanolamine (didodecanoyl, n-C12:0) | cytosol | 4.1.1.65 | WP_057952453.1 | -
ACPPAT140: Acyl-(acyl carrier protein):phosphate acyltransferase (C14:0) | H+ + Myristoyl-ACP (n-C14:0ACP) + Phosphate → Acyl carrier protein + Tetradecanoyl-phosphate (n-C14:0) | cytosol | - | WP_057953122.1 | -
APG3PAT140: Acyl-phosphate:glycerol-3-phosphate acyltransferase (C14:0) | Glycerol 3-phosphate + Tetradecanoyl-phosphate (n-C14:0) → 1-tetradecanoyl-sn-glycerol 3-phosphate + H+ + Phosphate | cytosol | - | WP_057951347.1 | -
AGPAT140: 1-tetradecanoyl-sn-glycerol 3-phosphate O-acyltransferase (n-C14:0) | 1-tetradecanoyl-sn-glycerol 3-phosphate + Myristoyl-ACP (n-C14:0ACP) → Acyl carrier protein + 1,2-ditetradecanoyl-sn-glycerol 3-phosphate | cytosol | 2.3.1.51 | WP_057952783.1 | -
DASYN140: CDP-diacylglycerol synthetase (n-C14:0) | CTP + H+ + 1,2-ditetradecanoyl-sn-glycerol 3-phosphate → CDP-1,2-ditetradecanoylglycerol + Diphosphate | cytosol | 2.7.7.41 | WP_057951810.1 or WP_057952454.1 | -
PSSA140: Phosphatidylserine syntase (n-C14:0) | CDP-1,2-ditetradecanoylglycerol + L-Serine → CMP + H+ + Phosphatidylserine (ditetradecanoyl, n-C14:0) | cytosol | - | WP_057952894.1 | -
PSD140: Phosphatidylserine decarboxylase (n-C14:0) | H+ + Phosphatidylserine (ditetradecanoyl, n-C14:0) → CO2 + Phosphatidylethanolamine (ditetradecanoyl, n-C14:0) | cytosol | - | WP_057952453.1 | -
ACPPAT141: Acyl-(acyl carrier protein):phosphate acyltransferase (C14:1) | H+ + Phosphate + Cis-tetradec-7-enoyl-[acyl-carrier protein] (n-C14:1) → Acyl carrier protein + Tetradecanoyl-phosphate (n-C14:1) | cytosol | - | WP_057953122.1 | -
APG3PAT141: Acyl-phosphate:glycerol-3-phosphate acyltransferase (C14:1) | Glycerol 3-phosphate + Tetradecanoyl-phosphate (n-C14:1) → 1-tetradec-7-enoyl-sn-glycerol 3-phosphate + H+ + Phosphate | cytosol | - | WP_057951347.1 | -
AGPAT141: 1-tetradec-7-enoyl-sn-glycerol 3-phosphate O-acyltransferase (n-C14:1) | 1-tetradec-7-enoyl-sn-glycerol 3-phosphate + Cis-tetradec-7-enoyl-[acyl-carrier protein] (n-C14:1) → Acyl carrier protein + 1,2-ditetradec-7-enoyl-sn-glycerol 3-phosphate | cytosol | 2.3.1.51 | - | -
DASYN141: CDP-diacylglycerol synthetase (n-C14:1) | CTP + H+ + 1,2-ditetradec-7-enoyl-sn-glycerol 3-phosphate → CDP-1,2-ditetradec-7-enoylglycerol + Diphosphate | cytosol | 2.7.7.41 | WP_057952454.1 | -
PSSA141: Phosphatidylserine syntase (n-C14:1) | CDP-1,2-ditetradec-7-enoylglycerol + L-Serine → CMP + H+ + Phosphatidylserine (ditetradec-7-enoyl, n-C14:1) | cytosol | - | WP_057952894.1 | -
PSD141: Phosphatidylserine decarboxylase (n-C14:1) | H+ + Phosphatidylserine (ditetradec-7-enoyl, n-C14:1) → CO2 + Phosphatidylethanolamine (ditetradec-7-enoyl, n-C14:1) | cytosol | - | WP_057952453.1 | -
ACPPAT160: Acyl-(acyl carrier protein):phosphate acyltransferase (C16:0) | H+ + Palmitoyl-ACP (n-C16:0ACP) + Phosphate → Acyl carrier protein + Hexadecanoyl-phosphate (n-C16:0) | cytosol | - | WP_057953122.1 | -
APG3PAT160: Acyl-phosphate:glycerol-3-phosphate acyltransferase (C16:0) | Glycerol 3-phosphate + Hexadecanoyl-phosphate (n-C16:0) → 1-hexadecanoyl-sn-glycerol 3-phosphate + H+ + Phosphate | cytosol | - | WP_057951347.1 | -
AGPAT160: 1-hexadecanoyl-sn-glycerol 3-phosphate O-acyltransferase (n-C16:0) | 1-hexadecanoyl-sn-glycerol 3-phosphate + Palmitoyl-ACP (n-C16:0ACP) → Acyl carrier protein + 1,2-dihexadecanoyl-sn-glycerol 3-phosphate | cytosol | 2.3.1.51 | WP_057952783.1 | -
DASYN160: CDP-diacylglycerol synthetase (n-C16:0) | CTP + H+ + 1,2-dihexadecanoyl-sn-glycerol 3-phosphate → CDP-1,2-dihexadecanoylglycerol + Diphosphate | cytosol | 2.7.7.41 | WP_057951810.1 or WP_057952454.1 | -
PSSA160: Phosphatidylserine syntase (n-C16:0) | CDP-1,2-dihexadecanoylglycerol + L-Serine → CMP + H+ + Phosphatidylserine (dihexadecanoyl, n-C16:0) | cytosol | 2.7.8.8 | WP_057952894.1 | -
PSD160: Phosphatidylserine decarboxylase (n-C16:0) | H+ + Phosphatidylserine (dihexadecanoyl, n-C16:0) → CO2 + Phosphatidylethanolamine (dihexadecanoyl, n-C16:0) | cytosol | 4.1.1.65 | WP_057952453.1 | -
ACPPAT161: Acyl-(acyl carrier protein):phosphate acyltransferase (C16:1) | H+ + Cis-hexadec-9-enoyl-[acyl-carrier protein] (n-C16:1) + Phosphate → Acyl carrier protein + Hexadecanoyl-phosphate (n-C16:1) | cytosol | - | WP_057953122.1 | -
APG3PAT161: Acyl-phosphate:glycerol-3-phosphate acyltransferase (C16:1) | Glycerol 3-phosphate + Hexadecanoyl-phosphate (n-C16:1) → 1-hexadec-9-enoyl-sn-glycerol 3-phosphate + H+ + Phosphate | cytosol | - | WP_057951347.1 | -
AGPAT161: 1-hexadec-7-enoyl-sn-glycerol 3-phosphate O-acyltransferase (n-C16:1) | 1-hexadec-9-enoyl-sn-glycerol 3-phosphate + Cis-hexadec-9-enoyl-[acyl-carrier protein] (n-C16:1) → Acyl carrier protein + 1,2-dihexadec-9-enoyl-sn-glycerol 3-phosphate | cytosol | 2.3.1.51 | WP_057952783.1 | -
DASYN161: CDP-diacylglycerol synthetase (n-C16:1) | CTP + H+ + 1,2-dihexadec-9-enoyl-sn-glycerol 3-phosphate → CDP-1,2-dihexadec-9-enoylglycerol + Diphosphate | cytosol | 2.7.7.41 | WP_057951810.1 or WP_057952454.1 | -
PSSA161: Phosphatidylserine syntase (n-C16:1) | CDP-1,2-dihexadec-9-enoylglycerol + L-Serine → CMP + H+ + Phosphatidylserine (dihexadec-9-enoyl, n-C16:1) | cytosol | 2.7.8.8 | WP_057952894.1 | -
PSD161: Phosphatidylserine decarboxylase (n-C16:1) | H+ + Phosphatidylserine (dihexadec-9-enoyl, n-C16:1) → CO2 + Phosphatidylethanolamine (dihexadec-9enoyl, n-C16:1) | cytosol | 4.1.1.65 | WP_057952453.1 | -
ACPPAT180: Acyl-(acyl carrier protein):phosphate acyltransferase (C18:0) | H+ + Octadecanoyl-ACP (n-C18:0ACP) + Phosphate → Acyl carrier protein + Octadecanoyl-phosphate (n-C18:0) | cytosol | - | WP_057953122.1 | -
APG3PAT180: Acyl-phosphate:glycerol-3-phosphate acyltransferase (C18:0) | Glycerol 3-phosphate + Octadecanoyl-phosphate (n-C18:0) → 1-octadecanoyl-sn-glycerol 3-phosphate + H+ + Phosphate | cytosol | - | WP_057951347.1 | -
AGPAT180: 1-octadecanoyl-sn-glycerol 3-phosphate O-acyltransferase (n-C18:0) | 1-octadecanoyl-sn-glycerol 3-phosphate + Octadecanoyl-ACP (n-C18:0ACP) → Acyl carrier protein + 1,2-dioctadecanoyl-sn-glycerol 3-phosphate | cytosol | 2.3.1.51 | WP_057952783.1 | -
DASYN180: CDP-diacylglycerol synthetase (n-C18:0) | CTP + H+ + 1,2-dioctadecanoyl-sn-glycerol 3-phosphate → CDP-1,2-dioctadecanoylglycerol + Diphosphate | cytosol | 2.7.7.41 | WP_057951810.1 or WP_057952454.1 | -
PSSA180: Phosphatidylserine syntase (n-C18:0) | CDP-1,2-dioctadecanoylglycerol + L-Serine → CMP + H+ + Phosphatidylserine (dioctadecanoyl, n-C18:0) | cytosol | 2.7.8.8 | WP_057952894.1 | -
PSD180: Phosphatidylserine decarboxylase (n-C18:0) | H+ + Phosphatidylserine (dioctadecanoyl, n-C18:0) → CO2 + Phosphatidylethanolamine (dioctadecanoyl, n-C18:0) | cytosol | 4.1.1.65 | WP_057952453.1 | -
ACPPAT181: Acyl-(acyl carrier protein):phosphate acyltransferase (C18:1) | H+ + Cis-octadec-11-enoyl-[acyl-carrier protein] (n-C18:1) + Phosphate → Acyl carrier protein + Octadecanoyl-phosphate (n-C18:1) | cytosol | - | WP_057953122.1 | -
APG3PAT181: Acyl-phosphate:glycerol-3-phosphate acyltransferase (C18:1) | Glycerol 3-phosphate + Octadecanoyl-phosphate (n-C18:1) → 1-octadec-11-enoyl-sn-glycerol 3-phosphate + H+ + Phosphate | cytosol | - | WP_057951347.1 | -
AGPAT181: 1-octadec-7-enoyl-sn-glycerol 3-phosphate O-acyltransferase (n-C18:1) | 1-octadec-11-enoyl-sn-glycerol 3-phosphate + Cis-octadec-11-enoyl-[acyl-carrier protein] (n-C18:1) → Acyl carrier protein + 1,2-dioctadec-11-enoyl-sn-glycerol 3-phosphate | cytosol | 2.3.1.51 | WP_057952783.1 | -
DASYN181: CDP-diacylglycerol synthetase (n-C18:1) | CTP + H+ + 1,2-dioctadec-11-enoyl-sn-glycerol 3-phosphate → CDP-1,2-dioctadec-11-enoylglycerol + Diphosphate | cytosol | 2.7.7.41 | WP_057951810.1 or WP_057952454.1 | -
PGSA181: Phosphatidylglycerol synthase (n-C18:1) | CDP-1,2-dioctadec-11-enoylglycerol + Glycerol 3-phosphate → CMP + H+ + Phosphatidylglycerophosphate (dioctadec-11-enoyl, n-C18:1) | cytosol | 2.7.8.5 | - | -
PSSA181: Phosphatidylserine syntase (n-C18:1) | CDP-1,2-dioctadec-11-enoylglycerol + L-Serine → CMP + H+ + Phosphatidylserine (dioctadec-11-enoyl, n-C18:1) | cytosol | 2.7.8.8 | WP_057952894.1 | -
PSD181: Phosphatidylserine decarboxylase (n-C18:1) | H+ + Phosphatidylserine (dioctadec-11-enoyl, n-C18:1) → CO2 + Phosphatidylethanolamine (dioctadec-11-enoyl, n-C18:1) | cytosol | 4.1.1.65 | WP_057952453.1 | -
ALR4x: Aldose reductase (acetol) | Acetol + H+ + NADH → (R)-Propane-1,2-diol + NAD+ | cytosol | - | - | -
LPLIPAL2A120: Lysophospholipase L2 (2-acylglycerophosphotidate, n-C12:0) | 2-dodecanoyl-sn-glycerol 3-phosphate + H2O → Dodecanoate (n-C12:0) + Glycerol 3-phosphate + 2 H+ | cytosol | 3.1.1.5 | - | -
2AGPEAT120: 2-acyl-glycerophospho-ethanolamine acyltransferase (n-C12:0) | 2-Acyl-sn-glycero-3-phosphoethanolamine (n-C12:0) + ATP + Dodecanoate (n-C12:0) → AMP + Phosphatidylethanolamine (didodecanoyl, n-C12:0) + Diphosphate | cytosol | - | WP_057954469.1 | -
2AGPGAT120: 2-acyl-glycerophospho-glycerol acyltransferase (n-C12:0) | 2-Acyl-sn-glycero-3-phosphoglycerol (n-C12:0) + ATP + Dodecanoate (n-C12:0) → AMP + Phosphatidylglycerol (didodecanoyl, n-C12:0) + Diphosphate | cytosol | - | WP_057954469.1 | -
G3PAT120: Glycerol-3-phosphate acyltransferase (C12:0) | Dodecanoyl-ACP (n-C12:0ACP) + Glycerol 3-phosphate → 1-dodecanoyl-sn-glycerol 3-phosphate + Acyl carrier protein | cytosol | 2.3.1.15 | WP_057953122.1 | -
G3PAT140: Glycerol-3-phosphate acyltransferase (C14:0) | Glycerol 3-phosphate + Myristoyl-ACP (n-C14:0ACP) → 1-tetradecanoyl-sn-glycerol 3-phosphate + Acyl carrier protein | cytosol | 2.3.1.15 | WP_057953122.1 | -
G3PAT160: Glycerol-3-phosphate acyltransferase (C16:0) | Glycerol 3-phosphate + Palmitoyl-ACP (n-C16:0ACP) → 1-hexadecanoyl-sn-glycerol 3-phosphate + Acyl carrier protein | cytosol | 2.3.1.15 | WP_057953122.1 | -
G3PAT161: Glycerol-3-phosphate acyltransferase (C16:1) | Glycerol 3-phosphate + Cis-hexadec-9-enoyl-[acyl-carrier protein] (n-C16:1) → 1-hexadec-9-enoyl-sn-glycerol 3-phosphate + Acyl carrier protein | cytosol | 2.3.1.15 | WP_057953122.1 | -
G3PAT180: Glycerol-3-phosphate acyltransferase (C18:0) | Glycerol 3-phosphate + Octadecanoyl-ACP (n-C18:0ACP) → 1-octadecanoyl-sn-glycerol 3-phosphate + Acyl carrier protein | cytosol | 2.3.1.15 | WP_057953122.1 | -
G3PAT181: Glycerol-3-phosphate acyltransferase (C18:1) | Glycerol 3-phosphate + Cis-octadec-11-enoyl-[acyl-carrier protein] (n-C18:1) → 1-octadec-11-enoyl-sn-glycerol 3-phosphate + Acyl carrier protein | cytosol | 2.3.1.15 | WP_057953122.1 | -
G3PD1: Glycerol-3-phosphate dehydrogenase (NAD) | Glycerol 3-phosphate + NAD+ ⇌ Dihydroxyacetone phosphate + H+ + NADH | cytosol | 1.1.1.94 | WP_057952309.1 | -
LPLIPAL2A140: Lysophospholipase L2 (2-acylglycerophosphotidate, n-C14:0) | 2-tetradecanoyl-sn-glycerol 3-phosphate + H2O → Glycerol 3-phosphate + 2 H+ + Tetradecanoate (n-C14:0) | cytosol | 3.1.1.5 | - | -
2AGPEAT140: 2-acyl-glycerophospho-ethanolamine acyltransferase (n-C14:0) | 2-Acyl-sn-glycero-3-phosphoethanolamine (n-C14:0) + ATP + Tetradecanoate (n-C14:0) → AMP + Phosphatidylethanolamine (ditetradecanoyl, n-C14:0) + Diphosphate | cytosol | - | WP_057954469.1 | -
2AGPGAT140: 2-acyl-glycerophospho-glycerol acyltransferase (n-C14:0) | 2-Acyl-sn-glycero-3-phosphoglycerol (n-C14:0) + ATP + Tetradecanoate (n-C14:0) → AMP + Phosphatidylglycerol (ditetradecanoyl, n-C14:0) + Diphosphate | cytosol | - | WP_057954469.1 | -
LPLIPAL2A161: Lysophospholipase L2 (2-acylglycerophosphotidate, n-C16:1) | 2-hexadec-9-enoyl-sn-glycerol 3-phosphate + H2O → Glycerol 3-phosphate + 2 H+ + Hexadecenoate (n-C16:1) | cytosol | - | - | -
2AGPEAT161: 2-acyl-glycerophospho-ethanolamine acyltransferase (n-C16:1) | 2-Acyl-sn-glycero-3-phosphoethanolamine (n-C16:1) + ATP + Hexadecenoate (n-C16:1) → AMP + Phosphatidylethanolamine (dihexadec-9enoyl, n-C16:1) + Diphosphate | cytosol | - | WP_057954469.1 | -
2AGPGAT161: 2-acyl-glycerophospho-glycerol acyltransferase (n-C16:1) | 2-Acyl-sn-glycero-3-phosphoglycerol (n-C16:1) + ATP + Hexadecenoate (n-C16:1) → AMP + Phosphatidylglycerol (dihexadec-9-enoyl, n-C16:1) + Diphosphate | cytosol | - | WP_057954469.1 | -
LPLIPAL2A181: Lysophospholipase L2 (2-acylglycerophosphotidate, n-C18:1) | 2-octadec-11-enoyl-sn-glycerol 3-phosphate + H2O → Glycerol 3-phosphate + 2 H+ + Octadecenoate (n-C18:1) | cytosol | - | - | -
2AGPEAT181: 2-acyl-glycerophospho-ethanolamine acyltransferase (n-C18:1) | 2-Acyl-sn-glycero-3-phosphoethanolamine (n-C18:1) + ATP + Octadecenoate (n-C18:1) → AMP + Phosphatidylethanolamine (dioctadec-11-enoyl, n-C18:1) + Diphosphate | cytosol | - | WP_057954469.1 | -
2AGPGAT181: 2-acyl-glycerophospho-glycerol acyltransferase (n-C18:1) | 2-Acyl-sn-glycero-3-phosphoglycerol (n-C18:1) + ATP + Octadecenoate (n-C18:1) → AMP + Phosphatidylglycerol (dioctadec-11-enoyl, n-C18:1) + Diphosphate | cytosol | - | WP_057954469.1 | -
LPLIPAL2E120: Lysophospholipase L2 (2-acylglycerophosphoethanolamine, n-C12:0) | 2-Acyl-sn-glycero-3-phosphoethanolamine (n-C12:0) + H2O → Dodecanoate (n-C12:0) + Sn-Glycero-3-phosphoethanolamine + H+ | cytosol | - | - | -
GPDDA2: Glycerophosphodiester phosphodiesterase (Glycerophosphoethanolamine) | Sn-Glycero-3-phosphoethanolamine + H2O → Ethanolamine + Glycerol 3-phosphate + H+ | cytosol | 3.1.4.46 | - | -
LPLIPAL2E140: Lysophospholipase L2 (2-acylglycerophosphoethanolamine, n-C14:0) | 2-Acyl-sn-glycero-3-phosphoethanolamine (n-C14:0) + H2O → Sn-Glycero-3-phosphoethanolamine + H+ + Tetradecanoate (n-C14:0) | cytosol | - | - | -
LPLIPAL2E141: Lysophospholipase L2 (2-acylglycerophosphoethanolamine, n-C14:1) | 2-Acyl-sn-glycero-3-phosphoethanolamine (n-C14:1) + H2O → Sn-Glycero-3-phosphoethanolamine + H+ + Tetradecenoate (n-C14:1) | cytosol | - | - | -
2AGPEAT141: 2-acyl-glycerophospho-ethanolamine acyltransferase (n-C14:1) | 2-Acyl-sn-glycero-3-phosphoethanolamine (n-C14:1) + ATP + Tetradecenoate (n-C14:1) → AMP + Phosphatidylethanolamine (ditetradec-7-enoyl, n-C14:1) + Diphosphate | cytosol | - | WP_057954469.1 | -
2AGPGAT141: 2-acyl-glycerophospho-glycerol acyltransferase (n-C14:1) | 2-Acyl-sn-glycero-3-phosphoglycerol (n-C14:1) + ATP + Tetradecenoate (n-C14:1) → AMP + Phosphatidylglycerol (ditetradec-7-enoyl, n-C14:1) + Diphosphate | cytosol | - | WP_057954469.1 | -
LPLIPAL2E160: Lysophospholipase L2 (2-acylglycerophosphoethanolamine, n-C16:0) | 2-Acyl-sn-glycero-3-phosphoethanolamine (n-C16:0) + H2O → Sn-Glycero-3-phosphoethanolamine + H+ + Hexadecanoate (n-C16:0) | cytosol | 3.1.1.5 | WP_057953424.1 | -
2AGPEAT160: 2-acyl-glycerophospho-ethanolamine acyltransferase (n-C16:0) | 2-Acyl-sn-glycero-3-phosphoethanolamine (n-C16:0) + ATP + Hexadecanoate (n-C16:0) → AMP + Phosphatidylethanolamine (dihexadecanoyl, n-C16:0) + Diphosphate | cytosol | 2.3.1.40 | WP_057954469.1 | -
2AGPGAT160: 2-acyl-glycerophospho-glycerol acyltransferase (n-C16:0) | 2-Acyl-sn-glycero-3-phosphoglycerol (n-C16:0) + ATP + Hexadecanoate (n-C16:0) → AMP + Phosphatidylglycerol (dihexadecanoyl, n-C16:0) + Diphosphate | cytosol | - | WP_057954469.1 | -
LPLIPAL2E161: Lysophospholipase L2 (2-acylglycerophosphoethanolamine, n-C16:1) | 2-Acyl-sn-glycero-3-phosphoethanolamine (n-C16:1) + H2O → Sn-Glycero-3-phosphoethanolamine + H+ + Hexadecenoate (n-C16:1) | cytosol | - | - | -
LPLIPAL2E180: Lysophospholipase L2 (2-acylglycerophosphoethanolamine, n-C18:0) | 2-Acyl-sn-glycero-3-phosphoethanolamine (n-C18:0) + H2O → Sn-Glycero-3-phosphoethanolamine + H+ + Octadecanoate (n-C18:0) | cytosol | 3.1.1.5 | WP_057953424.1 | -
2AGPEAT180: 2-acyl-glycerophospho-ethanolamine acyltransferase (n-C18:0) | 2-Acyl-sn-glycero-3-phosphoethanolamine (n-C18:0) + ATP + Octadecanoate (n-C18:0) → AMP + Phosphatidylethanolamine (dioctadecanoyl, n-C18:0) + Diphosphate | cytosol | 2.3.1.40 | WP_057954469.1 | -
2AGPGAT180: 2-acyl-glycerophospho-glycerol acyltransferase (n-C18:0) | 2-Acyl-sn-glycero-3-phosphoglycerol (n-C18:0) + ATP + Octadecanoate (n-C18:0) → AMP + Phosphatidylglycerol (dioctadecanoyl, n-C18:0) + Diphosphate | cytosol | - | WP_057954469.1 | -
LPLIPAL2E181: Lysophospholipase L2 (2-acylglycerophosphoethanolamine, n-C18:1) | 2-Acyl-sn-glycero-3-phosphoethanolamine (n-C18:1) + H2O → Sn-Glycero-3-phosphoethanolamine + H+ + Octadecenoate (n-C18:1) | cytosol | - | - | -
PGPP181pp: Phosphatidylglycerol phosphate phosphatase (periplasm, n-C18:1) | H2O + Phosphatidylglycerophosphate (dioctadec-11-enoyl, n-C18:1) → Phosphatidylglycerol (dioctadec-11-enoyl, n-C18:1) + Phosphate | periplasm | 3.1.3.27 | - | -
PLIPA1G181pp: Phospholipase A1 (phosphatidylglycerol, n-C18:1) (periplasm) | H2O + Phosphatidylglycerol (dioctadec-11-enoyl, n-C18:1) → 2-Acyl-sn-glycero-3-phosphoglycerol (n-C18:1) + H+ + Octadecenoate (n-C18:1) | periplasm | - | - | -
PLIPA2G181pp: Phospholipase A2 (phosphatidylglycerol, n-C18:1) (periplasm) | H2O + Phosphatidylglycerol (dioctadec-11-enoyl, n-C18:1) → 1-Acyl-sn-glycero-3-phosphoglycerol (n-C18:1) + H+ + Octadecenoate (n-C18:1) | periplasm | - | - | -
LPLIPAL1G181pp: Lysophospholipase L1 (2-acylglycerophosphoglycerol, n-C18:1) (periplasm) | 1-Acyl-sn-glycero-3-phosphoglycerol (n-C18:1) + H2O → Glycerophosphoglycerol + H+ + Octadecenoate (n-C18:1) | periplasm | - | - | -
PLIPA1A120pp: Phospholipase A1 (phosphatidate, n-C12:0) (periplasm) | H2O + 1,2-didodecanoyl-sn-glycerol 3-phosphate → 2-dodecanoyl-sn-glycerol 3-phosphate + Dodecanoate (n-C12:0) | periplasm | 3.1.1.32 | - | -
PLIPA1A140pp: Phospholipase A1 (phosphatidate, n-C14:0) (periplasm) | H2O + 1,2-ditetradecanoyl-sn-glycerol 3-phosphate → 2-tetradecanoyl-sn-glycerol 3-phosphate + Tetradecanoate (n-C14:0) | periplasm | 3.1.1.32 | - | -
PLIPA1A161pp: Phospholipase A1 (phosphatidate, n-C16:1) (periplasm) | H2O + 1,2-dihexadec-9-enoyl-sn-glycerol 3-phosphate → 2-hexadec-9-enoyl-sn-glycerol 3-phosphate + Hexadecenoate (n-C16:1) | periplasm | - | - | -
PLIPA1A181pp: Phospholipase A1 (phosphatidate, n-C18:1) (periplasm) | H2O + 1,2-dioctadec-11-enoyl-sn-glycerol 3-phosphate → 2-octadec-11-enoyl-sn-glycerol 3-phosphate + Octadecenoate (n-C18:1) | periplasm | - | - | -
PLIPA1E120pp: Phospholipase A1 (phosphatidylethanolamine, n-C12:0) (periplasm) | H2O + Phosphatidylethanolamine (didodecanoyl, n-C12:0) → 2-Acyl-sn-glycero-3-phosphoethanolamine (n-C12:0) + Dodecanoate (n-C12:0) + H+ | periplasm | - | - | -
PLIPA1E140pp: Phospholipase A1 (phosphatidylethanolamine, n-C14:0) (periplasm) | H2O + Phosphatidylethanolamine (ditetradecanoyl, n-C14:0) → 2-Acyl-sn-glycero-3-phosphoethanolamine (n-C14:0) + H+ + Tetradecanoate (n-C14:0) | periplasm | - | - | -
PLIPA1E141pp: Phospholipase A1 (phosphatidylethanolamine, n-C14:1) (periplasm) | H2O + Phosphatidylethanolamine (ditetradec-7-enoyl, n-C14:1) → 2-Acyl-sn-glycero-3-phosphoethanolamine (n-C14:1) + H+ + Tetradecenoate (n-C14:1) | periplasm | - | - | -
PLIPA1E160pp: Phospholipase A1 (phosphatidylethanolamine, n-C16:0) (periplasm) | H2O + Phosphatidylethanolamine (dihexadecanoyl, n-C16:0) → 2-Acyl-sn-glycero-3-phosphoethanolamine (n-C16:0) + H+ + Hexadecanoate (n-C16:0) | periplasm | 3.1.1.32 | - | -
PLIPA1E161pp: Phospholipase A1 (phosphatidylethanolamine, n-C16:1) (periplasm) | H2O + Phosphatidylethanolamine (dihexadec-9enoyl, n-C16:1) → 2-Acyl-sn-glycero-3-phosphoethanolamine (n-C16:1) + H+ + Hexadecenoate (n-C16:1) | periplasm | - | - | -
PLIPA1E180pp: Phospholipase A1 (phosphatidylethanolamine, n-C18:0) (periplasm) | H2O + Phosphatidylethanolamine (dioctadecanoyl, n-C18:0) → 2-Acyl-sn-glycero-3-phosphoethanolamine (n-C18:0) + H+ + Octadecanoate (n-C18:0) | periplasm | 3.1.1.32 | - | -
PLIPA1E181pp: Phospholipase A1 (phosphatidylethanolamine, n-C18:1) (periplasm) | H2O + Phosphatidylethanolamine (dioctadec-11-enoyl, n-C18:1) → 2-Acyl-sn-glycero-3-phosphoethanolamine (n-C18:1) + H+ + Octadecenoate (n-C18:1) | periplasm | - | - | -
PLIPA1G120pp: Phospholipase A1 (phosphatidylglycerol, n-C12:0) (periplasm) | H2O + Phosphatidylglycerol (didodecanoyl, n-C12:0) → 2-Acyl-sn-glycero-3-phosphoglycerol (n-C12:0) + Dodecanoate (n-C12:0) + H+ | periplasm | - | - | -
PLIPA1G140pp: Phospholipase A1 (phosphatidylglycerol, n-C14:0) (periplasm) | H2O + Phosphatidylglycerol (ditetradecanoyl, n-C14:0) → 2-Acyl-sn-glycero-3-phosphoglycerol (n-C14:0) + H+ + Tetradecanoate (n-C14:0) | periplasm | - | - | -
PLIPA1G141pp: Phospholipase A1 (phosphatidylglycerol, n-C14:1) (periplasm) | H2O + Phosphatidylglycerol (ditetradec-7-enoyl, n-C14:1) → 2-Acyl-sn-glycero-3-phosphoglycerol (n-C14:1) + H+ + Tetradecenoate (n-C14:1) | periplasm | - | - | -
PLIPA1G160pp: Phospholipase A1 (phosphatidylglycerol, n-C16:0) (periplasm) | H2O + Phosphatidylglycerol (dihexadecanoyl, n-C16:0) → 2-Acyl-sn-glycero-3-phosphoglycerol (n-C16:0) + H+ + Hexadecanoate (n-C16:0) | periplasm | - | - | -
PLIPA1G161pp: Phospholipase A1 (phosphatidylglycerol, n-C16:1) (periplasm) | H2O + Phosphatidylglycerol (dihexadec-9-enoyl, n-C16:1) → 2-Acyl-sn-glycero-3-phosphoglycerol (n-C16:1) + H+ + Hexadecenoate (n-C16:1) | periplasm | - | - | -
PLIPA1G180pp: Phospholipase A1 (phosphatidylglycerol, n-C18:0) (periplasm) | H2O + Phosphatidylglycerol (dioctadecanoyl, n-C18:0) → 2-Acyl-sn-glycero-3-phosphoglycerol (n-C18:0) + H+ + Octadecanoate (n-C18:0) | periplasm | - | - | -
SO3R: Sulfite reductase | 5 H+ + 3 NADH + Sulfite → 3 H2O + Hydrogen sulfide + 3 NAD+ | cytosol | - | - | -